Organism: Elaeis guineensis
Source: MapMan bin assignment (PLAZA 5.0)

Genes assigned to this bin (2):
- p5.00_sc00011_p0182
- p5.00_sc00101_p0016

MapMan bin: Phytohormone action > brassinosteroid > perception and signal transduction > receptor complex > receptor kinase inhibitor (BKI)
Identifier: 11.3.2.1.3
Parent bin: Phytohormone action > brassinosteroid > perception and signal transduction > receptor complex
